One subsystem of 1056496.3 (emmamglass/ProbioticsAndWomensHealth), a genome-scale metabolic model of Stutzerimonas nosocomialis: 9 reactions and 14 genes.
The model file names no subsystems; reactions are grouped by the subsystem or pathway that their identifiers have in BiGG, VMH, KEGG or MetaCyc, so a group may be only a fragment of its pathway.
The model names genes by KEGG entries, such as pae:PA1821. These are probably homologs, not this organism's own genes.

reaction | equation | compartment | EC | gene rule | PMID
cis-2-Methyl-5-isopropylhexa-2,5-dienoyl-CoA hydro-lyase | cis-2-Methyl-5-isopropylhexa-2,5-dienoyl-CoA + H2O ⇌ 3-Hydroxy-2,6-dimethyl-5-methylene-heptanoyl-CoA | cytosol | 4.2.1.17 | pae:PA1821 or tii:DY252_12945 or sur:STAUR_4320 or pre:PCA10_22680 or pset:THL1_2288 or ngv:CDO52_07320 or psj:PSJM300_06755 | -
trans-2-Methyl-5-isopropylhexa-2,5-dienoyl-CoA hydro-lyase | trans-2-Methyl-5-isopropylhexa-2,5-dienoyl-CoA + H2O ⇌ 3-Hydroxy-2,6-dimethyl-5-methylene-heptanoyl-CoA | cytosol | 4.2.1.17 | pae:PA1821 or tii:DY252_12945 or sur:STAUR_4320 or pre:PCA10_22680 or pset:THL1_2288 or ngv:CDO52_07320 or psj:PSJM300_06755 | -
Perillyl-alcohol:NAD+ oxidoreductase | Perillyl alcohol + NAD ⇌ Perillaldehyde + NADH + H+ | cytosol | 1.1.1.144 | ag:AAC25032 | -
Aldehyde:NAD+ oxidoreductase | H2O + NAD + Perillaldehyde ⇌ Perillic acid + NADH + 2 H+ | cytosol | 1.2.1.3 | ctt:CtCNB1_3907 | -
4-isopropenyl-7-methyloxepan-2-one lactonohydrolase | (4S,7R)-4-Isopropenyl-7-methyl-2-oxo-oxepanone + H2O → (3S)-6-Hydroxy-3-isopropenyl-heptanoate + H+ | cytosol | 3.1.1.83 | brk:CWS35_14895 or lmoi:VV02_08280 or kphy:AOZ06_24390 or lmoi:VV02_16325 | -
limonene,NADPH:oxygen oxidoreductase | (+)-Limonene + NADPH + O2 + H+ → Limonene oxide + H2O + NADP | cytosol | 1.14.13.107 | sacg:FDZ84_00685 | -
(S)-limonene,NADH:oxygen oxidoreductase | NADH + O2 + H+ + Limonene → (4S)-Limonene-1,2-epoxide + H2O + NAD | cytosol | 1.14.13.107 | sacg:FDZ84_00685 | -
Limonene 1,2-Monooxygenase | NADH + O2 + H+ + (+)-Limonene → H2O + NAD + Limonene oxide | cytosol | 1.14.13.107 | sacg:FDZ84_00685 | -
(S)-limonene,NADPH:oxygen oxidoreductase | NADPH + O2 + H+ + Limonene → H2O + NADP + (4S)-Limonene-1,2-epoxide | cytosol | 1.14.13.107 | sacg:FDZ84_00685 | -

Subsystem: Limonene and pinene degradation